One subsystem of Gut microbiome atlas model msp_0156, a genome-scale metabolic model of unclassified Parabacteroides (metagenomic species pangenome msp_0156): 8 reactions.
The model file names no subsystems; reactions are grouped by the subsystem or pathway that their identifiers have in BiGG, VMH, KEGG or MetaCyc, so a group may be only a fragment of its pathway.

- 5-Dehydro-4-deoxy-D-glucarate <-> Pyruvate + Tartronate semialdehyde in the cytosol. 5-Dehydro-4-deoxy-D-glucarate tartronate-semialdehyde-lyase (EC 4.1.2.20), no gene assigned.
- Pyruvate + Tartronate semialdehyde <-> 2-Dehydro-3-deoxy-D-glucarate in the cytosol. rxn02346 (EC 4.1.2.20), no gene assigned.
- H2O + L-Gulonolactone -> H+ + Gulonate in the cytosol. L-Gulono-1,4-lactone lactonohydrolase (EC 3.1.1.17, 3.1.1.25), no gene assigned.
- H2O + Dehydroascorbate -> H+ + 2,3-Dioxo-L-gulonate in the cytosol. L-Dehydroascorbate lactonohydrolase (EC 3.1.1.17), no gene assigned.
- L-Ascorbate + H+ + Protein N-pros-phosphohistidine -> Protein histidine + L-Ascorbate 6-phosphate in the cytosol. rxn07486 (EC 2.7.1.69), no gene assigned.
- H2O + L-Ascorbate 6-phosphate -> 3-keto-L-gulonate-6-phosphate in the cytosol. L-ascorbate 6-phosphate lactonase (EC 3.1.1.-), no gene assigned.
- H2O + L-Galactose 1-phosphate -> Phosphate + H+ + L-Galactose in the cytosol. rxn07489 (EC 3.1.3.-), no gene assigned.
- NAD + L-Galactose <-> NADH + H+ + L-Galactono-1,4-lactone in the cytosol. rxn07490 (EC 1.1.1.122), no gene assigned.

Subsystem: Ascorbate and aldarate metabolism